Glycosylphosphatidylinositol-anchor biosynthesis in Arthrobacter alpinus

Class: Glycolipid biosynthesis. Proteins placed by automatic annotation (unreviewed entries).

Other members. Genes: AOC05_11740 (A0A0M4QT06)
